Pathway: Fatty acid biosynthesis - Vibrio kanaloae
KEGG pathway vka00061
Organism: Vibrio kanaloae (Prokaryotes > Bacteria > other Gammaproteobacteria > Vibrio)
Genes are placed on KEGG's reference pathway by orthology. The organism may not use every step.
Class: Metabolism > Lipid metabolism

## Fatty acid biosynthesis, elongation (module M00083, complete in this genome)
1) Acetyl-[acyl-carrier protein] + Malonyl-[acyl-carrier protein] => Acetoacetyl-[acp]. Acetyl-[acyl-carrier protein] + Malonyl-[acyl-carrier protein] <=> Acetoacetyl-[acp] + CO2 + Acyl-carrier protein (R04355, EC 2.3.1.179, 2.3.1.41). Catalysed by 3-oxoacyl-[acyl-carrier-protein] synthase I: fabB (BTD91_02015), BTD91_10360; 3-oxoacyl-[acyl-carrier-protein] synthase II: fabF (BTD91_01455), BTD91_10345.
2) Acetoacetyl-[acp] <=> (3R)-3-Hydroxybutanoyl-[acyl-carrier protein]. (3R)-3-Hydroxybutanoyl-[acyl-carrier protein] + NADP+ <=> Acetoacetyl-[acp] + NADPH + H+ (R04533, EC 1.1.1.100). Catalysed by 3-oxoacyl-[acyl-carrier protein] reductase: fabG (BTD91_01465), fabG (BTD91_10350), BTD91_17200.
3) (3R)-3-Hydroxybutanoyl-[acyl-carrier protein] <=> But-2-enoyl-[acyl-carrier protein]. (3R)-3-Hydroxybutanoyl-[acyl-carrier protein] <=> But-2-enoyl-[acyl-carrier protein] + H2O (R04428, EC 4.2.1.59). Catalysed by 3-hydroxyacyl-[acyl-carrier protein] dehydratase / trans-2-decenoyl-[acyl-carrier protein] isomerase: fabA (BTD91_14095); 3-hydroxyacyl-[acyl-carrier-protein] dehydratase: fabZ (BTD91_02755).
4) But-2-enoyl-[acyl-carrier protein] <=> Butyryl-[acp]. Butyryl-[acp] + NAD+ <=> But-2-enoyl-[acyl-carrier protein] + NADH + H+ (R04429, EC 1.3.1.9). Catalysed by enoyl-[acyl-carrier protein] reductase / trans-2-enoyl-CoA reductase (NAD+): BTD91_12340, BTD91_20255.
5) Butyryl-[acp] + Malonyl-[acyl-carrier protein] => 3-Oxohexanoyl-[acp]. Butyryl-[acp] + Malonyl-[acyl-carrier protein] <=> 3-Oxohexanoyl-[acp] + CO2 + Acyl-carrier protein (R04952, EC 2.3.1.179, 2.3.1.41). Catalysed by 3-oxoacyl-[acyl-carrier-protein] synthase I: fabB, BTD91_10360; 3-oxoacyl-[acyl-carrier-protein] synthase II: fabF, BTD91_10345.
6) 3-Oxohexanoyl-[acp] <=> (3R)-3-Hydroxyhexanoyl-[acyl-carrier protein]. (3R)-3-Hydroxyhexanoyl-[acyl-carrier protein] + NADP+ <=> 3-Oxohexanoyl-[acp] + NADPH + H+ (R04953, EC 1.1.1.100). Catalysed by 3-oxoacyl-[acyl-carrier protein] reductase: fabG, BTD91_17200.
7) (3R)-3-Hydroxyhexanoyl-[acyl-carrier protein] <=> trans-Hex-2-enoyl-[acp]. (3R)-3-Hydroxyhexanoyl-[acyl-carrier protein] <=> trans-Hex-2-enoyl-[acp] + H2O (R04954, EC 4.2.1.59). Catalysed by 3-hydroxyacyl-[acyl-carrier protein] dehydratase / trans-2-decenoyl-[acyl-carrier protein] isomerase: fabA; 3-hydroxyacyl-[acyl-carrier-protein] dehydratase: fabZ.
8) trans-Hex-2-enoyl-[acp] <=> Hexanoyl-[acp]. Hexanoyl-[acp] + NAD+ <=> trans-Hex-2-enoyl-[acp] + NADH + H+ (R04955, EC 1.3.1.9). Catalysed by enoyl-[acyl-carrier protein] reductase / trans-2-enoyl-CoA reductase (NAD+): BTD91_12340, BTD91_20255.
9) Hexanoyl-[acp] + Malonyl-[acyl-carrier protein] => 3-Oxooctanoyl-[acp]. Hexanoyl-[acp] + Malonyl-[acyl-carrier protein] <=> 3-Oxooctanoyl-[acp] + CO2 + Acyl-carrier protein (R04957, EC 2.3.1.179, 2.3.1.41). Catalysed by 3-oxoacyl-[acyl-carrier-protein] synthase I: fabB, BTD91_10360; 3-oxoacyl-[acyl-carrier-protein] synthase II: fabF, BTD91_10345.
10) 3-Oxooctanoyl-[acp] <=> (3R)-3-Hydroxyoctanoyl-[acyl-carrier protein]. (3R)-3-Hydroxyoctanoyl-[acyl-carrier protein] + NADP+ <=> 3-Oxooctanoyl-[acp] + NADPH + H+ (R04536, EC 1.1.1.100). Catalysed by 3-oxoacyl-[acyl-carrier protein] reductase: fabG, BTD91_17200.
11) (3R)-3-Hydroxyoctanoyl-[acyl-carrier protein] <=> trans-Oct-2-enoyl-[acp]. (3R)-3-Hydroxyoctanoyl-[acyl-carrier protein] <=> trans-Oct-2-enoyl-[acp] + H2O (R04537, EC 4.2.1.59). Catalysed by 3-hydroxyacyl-[acyl-carrier protein] dehydratase / trans-2-decenoyl-[acyl-carrier protein] isomerase: fabA; 3-hydroxyacyl-[acyl-carrier-protein] dehydratase: fabZ.
12) trans-Oct-2-enoyl-[acp] <=> Octanoyl-[acp]. Octanoyl-[acp] + NAD+ <=> trans-Oct-2-enoyl-[acp] + NADH + H+ (R04958, EC 1.3.1.9). Catalysed by enoyl-[acyl-carrier protein] reductase / trans-2-enoyl-CoA reductase (NAD+): BTD91_12340, BTD91_20255.
13) Octanoyl-[acp] + Malonyl-[acyl-carrier protein] => 3-Oxodecanoyl-[acp]. Octanoyl-[acp] + Malonyl-[acyl-carrier protein] <=> 3-Oxodecanoyl-[acp] + CO2 + Acyl-carrier protein (R04960, EC 2.3.1.179, 2.3.1.41). Catalysed by 3-oxoacyl-[acyl-carrier-protein] synthase I: fabB, BTD91_10360; 3-oxoacyl-[acyl-carrier-protein] synthase II: fabF, BTD91_10345.
14) 3-Oxodecanoyl-[acp] <=> (3R)-3-Hydroxydecanoyl-[acyl-carrier protein]. (3R)-3-Hydroxydecanoyl-[acyl-carrier protein] + NADP+ <=> 3-Oxodecanoyl-[acp] + NADPH (R04534, EC 1.1.1.100). Catalysed by 3-oxoacyl-[acyl-carrier protein] reductase: fabG, BTD91_17200.
15) (3R)-3-Hydroxydecanoyl-[acyl-carrier protein] <=> trans-Dec-2-enoyl-[acp]. (3R)-3-Hydroxydecanoyl-[acyl-carrier protein] <=> trans-Dec-2-enoyl-[acp] + H2O (R04535, EC 4.2.1.59). Catalysed by 3-hydroxyacyl-[acyl-carrier protein] dehydratase / trans-2-decenoyl-[acyl-carrier protein] isomerase: fabA; 3-hydroxyacyl-[acyl-carrier-protein] dehydratase: fabZ.
16) trans-Dec-2-enoyl-[acp] <=> Decanoyl-[acp]. Decanoyl-[acp] + NAD+ <=> trans-Dec-2-enoyl-[acp] + NADH + H+ (R04961, EC 1.3.1.9). Catalysed by enoyl-[acyl-carrier protein] reductase / trans-2-enoyl-CoA reductase (NAD+): BTD91_12340, BTD91_20255.
17) Decanoyl-[acp] + Malonyl-[acyl-carrier protein] => 3-Oxododecanoyl-[acp]. Decanoyl-[acp] + Malonyl-[acyl-carrier protein] <=> 3-Oxododecanoyl-[acp] + CO2 + Acyl-carrier protein (R04963, EC 2.3.1.179, 2.3.1.41). Catalysed by 3-oxoacyl-[acyl-carrier-protein] synthase I: fabB, BTD91_10360; 3-oxoacyl-[acyl-carrier-protein] synthase II: fabF, BTD91_10345.
18) 3-Oxododecanoyl-[acp] <=> (3R)-3-Hydroxydodecanoyl-[acyl-carrier protein]. (3R)-3-Hydroxydodecanoyl-[acyl-carrier protein] + NADP+ <=> 3-Oxododecanoyl-[acp] + NADPH + H+ (R04964, EC 1.1.1.100). Catalysed by 3-oxoacyl-[acyl-carrier protein] reductase: fabG, BTD91_17200.
19) (3R)-3-Hydroxydodecanoyl-[acyl-carrier protein] <=> trans-Dodec-2-enoyl-[acp]. (3R)-3-Hydroxydodecanoyl-[acyl-carrier protein] <=> trans-Dodec-2-enoyl-[acp] + H2O (R04965, EC 4.2.1.59). Catalysed by 3-hydroxyacyl-[acyl-carrier protein] dehydratase / trans-2-decenoyl-[acyl-carrier protein] isomerase: fabA; 3-hydroxyacyl-[acyl-carrier-protein] dehydratase: fabZ.
20) trans-Dodec-2-enoyl-[acp] <=> Dodecanoyl-[acyl-carrier protein]. Dodecanoyl-[acyl-carrier protein] + NAD+ <=> trans-Dodec-2-enoyl-[acp] + NADH + H+ (R04724, EC 1.3.1.9). Catalysed by enoyl-[acyl-carrier protein] reductase / trans-2-enoyl-CoA reductase (NAD+): BTD91_12340, BTD91_20255.
21) Dodecanoyl-[acyl-carrier protein] + Malonyl-[acyl-carrier protein] => 3-Oxotetradecanoyl-[acp]. Dodecanoyl-[acyl-carrier protein] + Malonyl-[acyl-carrier protein] <=> 3-Oxotetradecanoyl-[acp] + CO2 + Acyl-carrier protein (R04726, EC 2.3.1.179, 2.3.1.41). Catalysed by 3-oxoacyl-[acyl-carrier-protein] synthase I: fabB, BTD91_10360; 3-oxoacyl-[acyl-carrier-protein] synthase II: fabF, BTD91_10345.
22) 3-Oxotetradecanoyl-[acp] <=> (3R)-3-Hydroxytetradecanoyl-[acyl-carrier protein]. (3R)-3-Hydroxytetradecanoyl-[acyl-carrier protein] + NADP+ <=> 3-Oxotetradecanoyl-[acp] + NADPH + H+ (R04566, EC 1.1.1.100). Catalysed by 3-oxoacyl-[acyl-carrier protein] reductase: fabG, BTD91_17200.
23) (3R)-3-Hydroxytetradecanoyl-[acyl-carrier protein] <=> trans-Tetradec-2-enoyl-[acp]. (3R)-3-Hydroxytetradecanoyl-[acyl-carrier protein] <=> trans-Tetradec-2-enoyl-[acp] + H2O (R04568, EC 4.2.1.59). Catalysed by 3-hydroxyacyl-[acyl-carrier protein] dehydratase / trans-2-decenoyl-[acyl-carrier protein] isomerase: fabA; 3-hydroxyacyl-[acyl-carrier-protein] dehydratase: fabZ.
24) trans-Tetradec-2-enoyl-[acp] <=> Tetradecanoyl-[acp]. Tetradecanoyl-[acp] + NAD+ <=> trans-Tetradec-2-enoyl-[acp] + NADH + H+ (R04966, EC 1.3.1.9). Catalysed by enoyl-[acyl-carrier protein] reductase / trans-2-enoyl-CoA reductase (NAD+): BTD91_12340, BTD91_20255.
25) Tetradecanoyl-[acp] + Malonyl-[acyl-carrier protein] => 3-Oxohexadecanoyl-[acp]. Tetradecanoyl-[acp] + Malonyl-[acyl-carrier protein] <=> 3-Oxohexadecanoyl-[acp] + CO2 + Acyl-carrier protein (R04968, EC 2.3.1.179, 2.3.1.41). Catalysed by 3-oxoacyl-[acyl-carrier-protein] synthase I: fabB, BTD91_10360; 3-oxoacyl-[acyl-carrier-protein] synthase II: fabF, BTD91_10345.
26) 3-Oxohexadecanoyl-[acp] <=> (3R)-3-Hydroxypalmitoyl-[acyl-carrier protein]. (3R)-3-Hydroxypalmitoyl-[acyl-carrier protein] + NADP+ <=> 3-Oxohexadecanoyl-[acp] + NADPH + H+ (R04543, EC 1.1.1.100). Catalysed by 3-oxoacyl-[acyl-carrier protein] reductase: fabG, BTD91_17200.
27) (3R)-3-Hydroxypalmitoyl-[acyl-carrier protein] <=> trans-Hexadec-2-enoyl-[acp]. (3R)-3-Hydroxypalmitoyl-[acyl-carrier protein] <=> trans-Hexadec-2-enoyl-[acp] + H2O (R04544, EC 4.2.1.59). Catalysed by 3-hydroxyacyl-[acyl-carrier protein] dehydratase / trans-2-decenoyl-[acyl-carrier protein] isomerase: fabA; 3-hydroxyacyl-[acyl-carrier-protein] dehydratase: fabZ.
28) trans-Hexadec-2-enoyl-[acp] <=> Hexadecanoyl-[acp]. Hexadecanoyl-[acp] + NAD+ <=> trans-Hexadec-2-enoyl-[acp] + NADH + H+ (R04969, EC 1.3.1.9). Catalysed by enoyl-[acyl-carrier protein] reductase / trans-2-enoyl-CoA reductase (NAD+): BTD91_12340, BTD91_20255.

## Fatty acid biosynthesis, initiation (module M00082, complete in this genome)
1) Acetyl-CoA <=> Malonyl-CoA. ATP + Acetyl-CoA + HCO3- <=> ADP + Orthophosphate + Malonyl-CoA (R00742, EC 6.4.1.2). Catalysed by acetyl-CoA carboxylase, biotin carboxylase subunit: accC (BTD91_07280); acetyl-CoA carboxylase carboxyl transferase subunit alpha: accA (BTD91_02730); acetyl-CoA carboxylase carboxyl transferase subunit beta: BTD91_01990, BTD91_12725; acetyl-CoA carboxylase biotin carboxyl carrier protein: BTD91_07285.
2) Malonyl-CoA => Malonyl-[acyl-carrier protein]. Malonyl-CoA + Acyl-carrier protein <=> CoA + Malonyl-[acyl-carrier protein] (R01626, EC 2.3.1.39). Catalysed by [acyl-carrier-protein] S-malonyltransferase: fabD (BTD91_01470).
3) From the substrate of step 1: Acetyl-CoA => Acetyl-[acyl-carrier protein]. Reaction R01624. No gene is listed for this step.
4) Acetyl-[acyl-carrier protein] + Malonyl-[acyl-carrier protein] => Acetoacetyl-[acp]. Reaction R04355 (fabB, BTD91_10360, fabF, BTD91_10345), as in step 1 of module M00083.
Alternative to steps 3-4: Acetyl-CoA + Malonyl-[acyl-carrier protein] => Acetoacetyl-[acp]. Acetyl-CoA + Malonyl-[acyl-carrier protein] <=> Acetoacetyl-[acp] + CoA + CO2 (R10707, EC 2.3.1.180). Catalysed by 3-oxoacyl-[acyl-carrier-protein] synthase III: BTD91_01475, BTD91_20015.

## Further reactions
Hexadecanoic acid => Palmitoyl-CoA. ATP + Hexadecanoic acid + CoA <=> AMP + Palmitoyl-CoA + Diphosphate (R01280, EC 6.2.1.3). Catalysed by long-chain-fatty-acid---CoA ligase: fadD (BTD91_02105), BTD91_04475, BTD91_09560, BTD91_16160.
Acyl-[acyl-carrier protein] + Malonyl-[acyl-carrier protein] => 3-Oxoacyl-[acyl-carrier protein]. Acyl-[acyl-carrier protein] + Malonyl-[acyl-carrier protein] <=> 3-Oxoacyl-[acyl-carrier protein] + CO2 + Acyl-carrier protein (R02768, EC 2.3.1.179, 2.3.1.41). Catalysed by 3-oxoacyl-[acyl-carrier-protein] synthase I: fabB, BTD91_10360; 3-oxoacyl-[acyl-carrier-protein] synthase II: fabF, BTD91_10345.
3-Oxoacyl-[acyl-carrier protein] <=> (3R)-3-Hydroxyacyl-[acyl-carrier protein]. (3R)-3-Hydroxyacyl-[acyl-carrier protein] + NADP+ <=> 3-Oxoacyl-[acyl-carrier protein] + NADPH + H+ (R02767, EC 1.1.1.100). Catalysed by 3-oxoacyl-[acyl-carrier protein] reductase: fabG, BTD91_17200.
(3R)-3-Hydroxyacyl-[acyl-carrier protein] <=> trans-2,3-Dehydroacyl-[acyl-carrier protein]. (3R)-3-Hydroxyacyl-[acyl-carrier protein] <=> trans-2,3-Dehydroacyl-[acyl-carrier protein] + H2O (R10208, EC 4.2.1.59). Catalysed by 3-hydroxyacyl-[acyl-carrier protein] dehydratase / trans-2-decenoyl-[acyl-carrier protein] isomerase: fabA; 3-hydroxyacyl-[acyl-carrier-protein] dehydratase: fabZ.
trans-2,3-Dehydroacyl-[acyl-carrier protein] <=> Acyl-[acyl-carrier protein]. Acyl-[acyl-carrier protein] + NAD+ <=> trans-2,3-Dehydroacyl-[acyl-carrier protein] + NADH + H+ (R01403, EC 1.3.1.9). Catalysed by enoyl-[acyl-carrier protein] reductase / trans-2-enoyl-CoA reductase (NAD+): BTD91_12340, BTD91_20255.
Hexadecanoyl-[acp] + Malonyl-[acyl-carrier protein] => 3-Oxostearoyl-[acp]. Hexadecanoyl-[acp] + Malonyl-[acyl-carrier protein] <=> 3-Oxostearoyl-[acp] + Acyl-carrier protein + CO2 (R07762, EC 2.3.1.179, 2.3.1.41). Catalysed by 3-oxoacyl-[acyl-carrier-protein] synthase I: fabB, BTD91_10360; 3-oxoacyl-[acyl-carrier-protein] synthase II: fabF, BTD91_10345.
3-Oxostearoyl-[acp] <=> (3R)-3-Hydroxyoctadecanoyl-[acyl-carrier protein]. 3-Oxostearoyl-[acp] + NADPH + H+ <=> (3R)-3-Hydroxyoctadecanoyl-[acyl-carrier protein] + NADP+ (R07763, EC 1.1.1.100). Catalysed by 3-oxoacyl-[acyl-carrier protein] reductase: fabG, BTD91_17200.
(3R)-3-Hydroxyoctadecanoyl-[acyl-carrier protein] <=> (2E)-Octadecenoyl-[acp]. (3R)-3-Hydroxyoctadecanoyl-[acyl-carrier protein] <=> (2E)-Octadecenoyl-[acp] + H2O (R07764, EC 2.3.1.-, 4.2.1.-). Catalysed by 3-hydroxyacyl-[acyl-carrier-protein] dehydratase: fabZ.
trans-Dec-2-enoyl-[acp] <=> cis-Dec-3-enoyl-[acp] (R07639, EC 5.3.3.14). Catalysed by 3-hydroxyacyl-[acyl-carrier protein] dehydratase / trans-2-decenoyl-[acyl-carrier protein] isomerase: fabA.
Long-chain fatty acid => Long-chain acyl-CoA. ATP + Long-chain fatty acid + CoA <=> AMP + Diphosphate + Long-chain acyl-CoA (R00390, EC 6.2.1.3). Catalysed by long-chain-fatty-acid---CoA ligase: fadD, BTD91_04475, BTD91_09560, BTD91_16160.

## Other genes on the map
acpP (BTD91_01460): acyl carrier protein [K02078]
BTD91_10410: acyl carrier protein [K02078]
BTD91_10415: acyl carrier protein [K02078]

## Modules complete in this genome
beta-Oxidation, acyl-CoA synthesis (M00086)
Fatty acid biosynthesis, initiation (M00082)
Fatty acid biosynthesis, elongation (M00083)
